Ligand: CD52
Organism: Macaca mulatta

Receptors in cell-cell communication lists:
SIGLEC10: listed by ConnectomeDB2025; inferred from the human pair; PMID 23685786, 29997173